Organism: Fistulifera solaris. Proteins placed by automatic annotation (unreviewed entries).

Sub-pathway: L-histidine from 5-phospho-alpha-D-ribose 1-diphosphate
Step 1 of 9: ATP phosphoribosyltransferase (EC 2.4.2.17). Genes: FisN_1Hh470 (A0A1Z5JJU4), FisN_1Lh470 (A0A1Z5K217)
  1-(5-phospho-beta-D-ribosyl)-ATP + diphosphate = 5-phospho-alpha-D-ribose 1-diphosphate + ATP [RHEA:18473]
Step 3 of 9: phosphoribosyl-AMP cyclohydrolase (EC 3.5.4.19); phosphoribosyl-ATP diphosphatase (EC 3.6.1.31). Genes: FisN_18Hh102 (A0A1Z5JVI5), FisN_18Lh102 (A0A1Z5KFB2)
  1-(5-phospho-beta-D-ribosyl)-5'-AMP + H2O = 1-(5-phospho-beta-D-ribosyl)-5-[(5-phospho-beta-D-ribosylamino)methylideneamino]imidazole-4-carboxamide [RHEA:20049]
  1-(5-phospho-beta-D-ribosyl)-ATP + H2O = 1-(5-phospho-beta-D-ribosyl)-5'-AMP + diphosphate + H(+) [RHEA:22828]
Step 5 of 9: imidazole glycerol-phosphate synthase (EC 4.3.2.10); glutaminase (EC 3.5.1.2). Genes: FisN_8Lh292 (A0A1Z5JNI2), FisN_8Hh292 (A0A1Z5JYX3)
  5-[(5-phospho-1-deoxy-D-ribulos-1-ylimino)methylamino]-1-(5-phospho-beta-D-ribosyl)imidazole-4-carboxamide + L-glutamine = D-erythro-1-(imidazol-4-yl)glycerol 3-phosphate + 5-amino-1-(5-phospho-beta-D-ribosyl)imidazole-4-carboxamide + L-glutamate + H(+) [RHEA:24793]
  L-glutamine + H2O = L-glutamate + NH4(+) [RHEA:15889]
Step 6 of 9: imidazoleglycerol-phosphate dehydratase (EC 4.2.1.19). Genes: FisN_27Lh080 (A0A1Z5JRI6), FisN_27Hh080 (A0A1Z5KPS4)
  D-erythro-1-(imidazol-4-yl)glycerol 3-phosphate = 3-(imidazol-4-yl)-2-oxopropyl phosphate + H2O [RHEA:11040]

Not placed at a step:
Other members. Genes: FisN_17Hh230 (A0A1Z5JH14), FisN_6Lh394 (A0A1Z5JL84), FisN_6Hh394 (A0A1Z5KF42), FisN_17Lh230 (A0A1Z5KID8)

Pathway: L-histidine biosynthesis (amino-acid biosynthesis) in Fistulifera solaris.
